Reactions with no subsystem in Ornithinibacillus californiensis DSM 16628
Subsystem of EMBL GEMs Ornithinibacillus californiensis DSM 16628, a genome-scale metabolic model of Ornithinibacillus californiensis DSM 16628. It holds 22 reactions and 17 genes.

1. Cysteine transaminase irreversible (CYSTAi), EC 2.6.1.3
   L-Glutamate + Mercaptopyruvate => 2-Oxoglutarate + L-Cysteine  (cytosol)

2. SCYSSL (SCYSSL_1)
   2 Reduced glutathione + S-Sulfo-L-cysteine <=> L-Cysteine + Oxidized glutathione + H+ + Sulfite  (cytosol)

3. Biomass reaction (Growth)
   0.000215957 10-Formyltetrahydrofolate + 0.497466 L-Alanine + 0.000215957 S-Adenosyl-L-methionine + 0.286451 L-Arginine + 0.233442 L-Asparagine + 0.233442 L-Aspartate + 52.4155 ATP + 0.00504062 Calcium + 0.00504062 Chloride + 0.000557809 CoA + 9.68419e-05 Co2+ + 0.129292 CTP + 0.000686609 Cu2+ + 0.0886878 L-Cysteine + 0.0253397 DATP + 0.0261638 DCTP + 0.0261638 DGTP + 0.0253397 DTTP + 0.000215957 FAD + 0.00650293 Fe2+ + 0.00756142 Fe3+ + 0.254849 L-Glutamine + 0.254849 L-Glutamate + 0.59329 Glycine + 0.208303 GTP + 47.0666 H2O + 0.0917461 L-Histidine + 0.281354 L-Isoleucine + 0.189029 Potassium + 0.436303 L-Leucine + 0.332324 L-Lysine + 0.148832 L-Methionine + 0.00840103 Magnesium + 0.000215957 5,10-Methylenetetrahydrofolate + 0.000669178 Mn2+ + 9.68419e-05 Menaquinol 8 + 0.00177318 NAD+ + 0.000432883 NADP+ + 0.179414 L-Phenylalanine + 0.214074 L-Proline + 0.000215957 Pyridoxal 5'-phosphate + 0.000215957 Riboflavin + 0.208977 L-Serine + 0.004201 Sulfate + 0.000215957 5,6,7,8-Tetrahydrofolate + 0.000215957 Thiamine diphosphate + 0.245675 L-Threonine + 0.0550478 L-Tryptophan + 0.133541 L-Tyrosine + 0.0968419 Undecaprenyl-diphospho-N-acetylmuramoyl-(N-acetylglucosamine)-L-ala-D-glu-meso-2,6-diaminopimeloyl-D-ala-D-ala + 0.139553 UTP + 0.409798 L-Valine + 0.000330231 Zinc => 52.2462 ADP + 52.2462 H+ + 52.242 Phosphate + 0.749462 Diphosphate  (cytosol)

4. Cystathionine b synthase (CYSTS_2)
   L-Homocysteine + L-Serine => H2O + L Cystathionine  (cytosol)
   Genes: WP_047982884.1

5. Cystathionine g lyase (CYSTGL_1)
   H2O + L Cystathionine => 2-Oxobutanoate + L-Cysteine + Ammonium  (cytosol)
   Genes: WP_047982885.1

6. 3 hydroxyacyl CoA dehydratase  3 hydroxydodecanoyl CoA (ECOAH5_2)
   (S)-3-Hydroxydodecanoyl-CoA <=> H2O + Trans Dodec 2 enoyl CoA  (cytosol)
   Genes: WP_047985027.1 or WP_047985235.1

7. NAD(P)H-flavin oxidoreductase (FLDO), EC 1.5.1.39
   Reduced FMN + NADP+ => FMN + H+ + NADPH  (cytosol)
   Genes: WP_047984791.1 or WP_047985255.1

8. Glutathione peroxidase (GTHPe_1)
   Oxidized glutathione + 2 H2O <=> 2 Reduced glutathione + Hydrogen peroxide  (extracellular space)
   Genes: WP_047986514.1

9. 3 hydroxyacyl CoA dehydrogenase  acetoacetyl CoA (HACD1_2)
   Acetoacetyl-CoA + H+ + NADH <=> NAD+ + S 3 Hydroxybutyryl CoA  (cytosol)
   Genes: WP_047983707.1 or WP_047983814.1

10. 3 hydroxyacyl CoA dehydratase  3 hydroxybutanoyl CoA (ECOAH1_2)
   S 3 Hydroxybutyryl CoA <=> Crotonoyl-CoA + H2O  (cytosol)
   Genes: WP_047985027.1 or WP_047985235.1

11. IMP cyclohydrolase (ICH), EC 3.5.4.10
   5-Formamido-1-(5-phospho-D-ribosyl)imidazole-4-carboxamide => H2O + IMP  (cytosol)
   Genes: WP_047983118.1

12. 3-ketoacyl-CoA thiolase (KAT2), EC 2.3.1.9
   3-Oxohexanoyl-CoA + CoA => Acetyl-CoA + Butanoyl-CoA  (cytosol)
   Genes: WP_047984430.1

13. Hydroxymethylglutaryl CoA synthase (ir) (HMGCOASi), EC 2.3.3.10
   Acetoacetyl-CoA + Acetyl-CoA + H2O => CoA + H+ + Hydroxymethylglutaryl CoA  (cytosol)
   Genes: WP_047985950.1

14. Hydroxymethylglutaryl CoA reductase (ir) (HMGCOARi), EC 1.1.1.34
   2 H+ + 2 NADPH + Hydroxymethylglutaryl CoA => CoA + 2 NADP+ + R Mevalonate  (cytosol)
   Genes: WP_047986586.1

15. 3-ketoacyl-CoA thiolase (KAT3), EC 2.3.1.9
   3-Oxooctanoyl-CoA + CoA => Acetyl-CoA + Hexanoyl-CoA (n-C6:0CoA)  (cytosol)
   Genes: WP_047984430.1

16. 3-ketoacyl-CoA thiolase (KAT4), EC 2.3.1.9
   3-Oxodecanoyl-CoA + CoA => Acetyl-CoA + Octanoyl-CoA (n-C8:0CoA)  (cytosol)
   Genes: WP_047984430.1

17. 3-ketoacyl-CoA thiolase (KAT5), EC 2.3.1.9
   3-Oxododecanoyl-CoA + CoA => Acetyl-CoA + Decanoyl-CoA (n-C10:0CoA)  (cytosol)
   Genes: WP_047984430.1

18. 3-ketoacyl-CoA thiolase (KAT6), EC 2.3.1.9
   3-Oxotetradecanoyl-CoA + CoA => Acetyl-CoA + Dodecanoyl-CoA (n-C12:0CoA)  (cytosol)
   Genes: WP_047984430.1

19. 3-ketoacyl-CoA thiolase (KAT7), EC 2.3.1.9
   3-Oxohexadecanoyl-CoA + CoA => Acetyl-CoA + Tetradecanoyl-CoA (n-C14:0CoA)  (cytosol)
   Genes: WP_047984430.1

20. Nicotinate phosphoribosyltransferase (NCTPPRT)
   Nicotinate D-ribonucleotide + Diphosphate <=> H+ + Nicotinate + 5-Phospho-alpha-D-ribose 1-diphosphate  (cytosol)
   Genes: WP_047985626.1

21. Phosphoglycerate kinase (PGK_1)
   3-Phospho-D-glyceroyl phosphate + ADP <=> 3-Phospho-D-glycerate + ATP  (cytosol)
   Genes: WP_047984113.1

22. Phosphoglycerate mutase (PGM_1), EC 5.4.2.12
   3-Phospho-D-glycerate <=> D-Glycerate 2-phosphate  (cytosol)
   Genes: WP_047984115.1 or WP_047984392.1